A KEGG organism pathway
Organism: Porticoccus sp. Uisw_050_02 (Prokaryotes > Bacteria > other Gammaproteobacteria > Porticoccus)
Derived from the reference map by orthology, which does not show that the pathway is active here.
Only part of this genome's gene assignments is listed here.

Reactions:
  D-Fructose 1,6-bisphosphate <=> D-Glyceraldehyde 3-phosphate. D-Fructose 1,6-bisphosphate <=> Glycerone phosphate + D-Glyceraldehyde 3-phosphate (R01068, EC 4.1.2.13). Catalysed by fructose-bisphosphate aldolase, class II: fba (ABXT41_06515).

Name of this pathway: Pentose phosphate pathway - Porticoccus sp. Uisw_050_02
KEGG pathway port00030
Class: Metabolism > Carbohydrate metabolism
